Glycerophospholipid metabolism in Pseudidiomarina sediminum

Class: Membrane lipid metabolism. Proteins placed by automatic annotation (unreviewed entries).

Member: glycerol-3-phosphate dehydrogenase [NAD(P)(+)] (EC 1.1.1.94); glycerol-3-phosphate dehydrogenase (NAD(+)) (EC 1.1.1.8). Genes: gpsA (CWI80_05800, A0A432ZA63)
  sn-glycerol 3-phosphate + NAD(+) = dihydroxyacetone phosphate + NADH + H(+) [RHEA:11092]
  sn-glycerol 3-phosphate + NADP(+) = dihydroxyacetone phosphate + NADPH + H(+) [RHEA:11096]
